Organism: Coprococcus comes FDAARGOS 1339, genome GCF_016904155.1 (Clostridia); 1 of 3 orthologous groups of one pathway present.

- ThrC, Threonine synthase (COG0498; EC 4.2.3.1): I6K69_RS14670 (WP_008371864.1, 496 aa)
  O-phospho-L-homoserine + H2O = L-threonine + phosphate
Not found in this genome: ThrB (COG0083), SrkA (COG2334)

Pathway or system: Threonine biosynthesis.
